One subsystem of Hypericibacter-adhaerens (paromita98/RECONSTRUCTION-OF-GENOME-SCALE-METABOLIC-MODEL), a genome-scale metabolic model of Hypericibacter adhaerens: 23 reactions and 7 genes.

1. 2-phospho-D-glycerate hydro-lyase (phosphoenolpyruvate-forming), EC 4.2.1.11
   2-Phospho-D-glycerate <-> H2O + Phosphoenolpyruvate  (cytosol)
   Genes: NZ_CP042582_1_2537377_2536100 or NZ_CP042582_1_3350804_3352039

2. ATP:pyruvate 2-O-phosphotransferase, EC 2.7.1.40
   H+ + ADP + Phosphoenolpyruvate -> Pyruvate + ATP  (cytosol)
   Genes: NZ_CP042582_1_4466086_4467474

3. GTP:pyruvate 2-O-phosphotransferase, EC 2.7.1.40
   H+ + Phosphoenolpyruvate + GDP -> Pyruvate + GTP  (cytosol)
   Genes: NZ_CP042582_1_4466086_4467474

4. CTP:pyruvate 2-O-phosphotransferase, EC 2.7.1.40
   H+ + Phosphoenolpyruvate + CDP -> Pyruvate + CTP  (cytosol)
   Genes: NZ_CP042582_1_4466086_4467474

5. UTP:pyruvate 2-O-phosphotransferase, EC 2.7.1.40
   H+ + UDP + Phosphoenolpyruvate -> Pyruvate + UTP  (cytosol)
   Genes: NZ_CP042582_1_4466086_4467474

6. ITP:pyruvate 2-O-phosphotransferase, EC 2.7.1.40
   H+ + Phosphoenolpyruvate + IDP -> Pyruvate + ITP  (cytosol)
   Genes: NZ_CP042582_1_4466086_4467474

7. dATP:pyruvate 2-O-phosphotransferase, EC 2.7.1.40
   H+ + Phosphoenolpyruvate + dADP -> Pyruvate + dATP  (cytosol)
   Genes: NZ_CP042582_1_4466086_4467474

8. dGTP:pyruvate 2-O-phosphotransferase, EC 2.7.1.40
   H+ + Phosphoenolpyruvate + dGDP -> Pyruvate + dGTP  (cytosol)
   Genes: NZ_CP042582_1_4466086_4467474

9. NTP:pyruvate O2-phosphotransferase, EC 2.7.1.40
   H+ + Phosphoenolpyruvate + NDP -> Pyruvate + NTP  (cytosol)
   Genes: NZ_CP042582_1_4466086_4467474

10. ATP:D-fructose 1-phosphotransferase, EC 2.7.1.3
   ATP + D-Fructose -> H+ + ADP + D-fructose-1-phosphate  (cytosol)

11. D-Fructose 1-phosphate D-glyceraldehyde-3-phosphate-lyase, EC 4.1.2.13, 4.1.2.7
   D-fructose-1-phosphate <-> Glycerone-phosphate + D-Glyceraldehyde  (cytosol)

12. D-glyceraldehyde-3-phosphate aldose-ketose-isomerase, EC 5.3.1.1
   Glyceraldehyde3-phosphate <-> Glycerone-phosphate  (cytosol)
   Genes: NZ_CP042582_1_2544143_2543394

13. D-fructose-1,6-bisphosphate D-glyceraldehyde-3-phosphate-lyase (glycerone-phosphate-forming), EC 4.1.2.13, 4.1.2.7
   D-fructose-1,6-bisphosphate <-> Glycerone-phosphate + Glyceraldehyde3-phosphate  (cytosol)

14. Sedoheptulose 1,7-bisphosphate D-glyceraldehyde-3-phosphate-lyase, EC 4.1.2.13, 4.1.2.7
   Sedoheptulose 1,7-bisphosphate <-> Glycerone-phosphate + D-Erythrose4-phosphate  (cytosol)

15. beta-D-fructose-1,6-bisphosphate D-glyceraldehyde-3-phosphate-lyase (glycerone-phosphate-forming), EC 4.1.2.13, 4.1.2.7
   1,6-di-O-phosphonato-beta-D-fructofuranose <-> Glycerone-phosphate + Glyceraldehyde3-phosphate  (cytosol)

16. D-Glyceraldehyde-3-phosphate:NAD+ oxidoreductase(phosphorylating), EC 1.2.1.12
   Phosphate + NAD + Glyceraldehyde3-phosphate <-> H+ + NADH + 1,3-Bisphospho-D-glycerate  (cytosol)
   Genes: NZ_CP042582_1_4393162_4394172

17. ATP:3-phospho-D-glycerate 1-phosphotransferase, EC 2.7.2.3
   3-Phosphoglycerate + ATP <-> ADP + 1,3-Bisphospho-D-glycerate  (cytosol)
   Genes: NZ_CP042582_1_5305672_5304482

18. ATP:D-glyceraldehyde 3-phosphotransferase, EC 2.7.1.28
   ATP + D-Glyceraldehyde -> H+ + ADP + Glyceraldehyde3-phosphate  (cytosol)

19. 2,3-bisphospho-D-glycerate 2-phosphohydrolase, EC 5.4.2.11, 3.1.3.13
   H2O + DPG -> Phosphate + 2 H+ + 3-Phosphoglycerate  (cytosol)

20. 2-Phospho-D-glycerate 2,3-phosphomutase, EC 5.4.2.12
   2-Phospho-D-glycerate <-> 3-Phosphoglycerate  (cytosol)
   Genes: NZ_CP042582_1_5194472_5195986

21. ATP:sedoheptulose 1-phosphotransferase, EC 2.7.1.3
   ATP + Volemulose -> ADP + Sedoheptulose 1-phosphate  (cytosol)

22. 3-Phospho-D-erythronate hydro-lyase, EC 4.2.1.11
   3-Phospho-D-erythronate <-> H2O + Phosphoenol-4-deoxy-3-tetrulosonate  (cytosol)
   Genes: NZ_CP042582_1_2537377_2536100 or NZ_CP042582_1_3350804_3352039

23. ATP:sedoheptulose 1-phosphotransferase, EC 2.7.1.3
   ATP + beta-D-Sedoheptulose -> ADP + Sedoheptulose 1-phosphate  (cytosol)

Subsystem: PWY-8404